Gut microbiome atlas model msp_1173c: Arginine and proline metabolism
Organism: unclassified Oscillospiraceae (metagenomic species pangenome msp_1173c)
21 reactions.
The model file names no subsystems; reactions are grouped by the subsystem or pathway that their identifiers have in BiGG, VMH, KEGG or MetaCyc, so a group may be only a fragment of its pathway.

- H2O + L-Arginine => NH3 + Citrulline in the cytosol. L-Arginine iminohydrolase (EC 3.5.3.6), no gene assigned.
- L-Arginine + H+ => CO2 + Agmatine in the cytosol. L-Arginine carboxy-lyase (EC 4.1.1.19), no gene assigned.
- H2O + Agmatine => NH3 + N-Carbamoylputrescine in the cytosol. Agmatine iminohydrolase (EC 3.5.3.12), no gene assigned.
- H2O + 2 H+ + N-Carbamoylputrescine => CO2 + NH3 + Putrescine in the cytosol. N-Carbamoylputrescine amidohydrolase (EC 3.5.1.53), no gene assigned.
- 2-Oxoglutarate + Putrescine <=> L-Glutamate + 4-Aminobutanal in the cytosol. putrescine:2-oxoglutarate aminotransferase (EC 2.6.1.29, 2.6.1.82), no gene assigned.
- ATP + L-Glutamate + H+ <=> ADP + L-Glutamyl 5-phosphate in the cytosol. ATP:L-glutamate 5-phosphotransferase (EC 2.7.2.11), no gene assigned.
- NADP + Phosphate + L-Glutamate5-semialdehyde <=> NADPH + L-Glutamyl 5-phosphate in the cytosol. L-Glutamate-5-semialdehyde:NADP+ 5-oxidoreductase (phosphorylationg) (EC 1.2.1.41), no gene assigned.
- Acetyl-CoA + L-Glutamate => CoA + H+ + N-Acetyl-L-glutamate in the cytosol. Acetyl-CoA:L-glutamate N-acetyltransferase (EC 2.3.1.1), no gene assigned.
- L-Glutamate + N-Acetylornithine <=> Ornithine + N-Acetyl-L-glutamate in the cytosol. N2-Acetyl-L-ornithine:L-glutamate N-acetyltransferase (EC 2.3.1.35), no gene assigned.
- Ornithine + Carbamoylphosphate => Phosphate + 2 H+ + Citrulline in the cytosol. Carbamoyl-phosphate:L-ornithine carbamoyltransferase (EC 2.1.3.3), no gene assigned.
- ATP + H+ + N-Acetyl-L-glutamate <=> ADP + n-acetylglutamyl-phosphate in the cytosol. ATP:N-acetyl-L-glutamate 5-phosphotransferase (EC 2.7.2.8), no gene assigned.
- NADP + Phosphate + 2-Acetamido-5-oxopentanoate <=> NADPH + n-acetylglutamyl-phosphate in the cytosol. N-Acetyl-L-glutamate-5-semialdehyde:NADP+ 5-oxidoreductase (EC 1.2.1.38), no gene assigned.
- 2-Oxoglutarate + N-Acetylornithine <=> L-Glutamate + 2-Acetamido-5-oxopentanoate in the cytosol. N2-Acetyl-L-ornithine:2-oxoglutarate aminotransferase (EC 2.6.1.11), no gene assigned.
- H2O + NADP + 4-Aminobutanal => NADPH + 2 H+ + GABA in the cytosol. 4-Aminobutyraldehyde:NAD+ oxidoreductase (EC 1.2.1.3), no gene assigned.
- H2O + NAD + 4-Aminobutanal => NADH + 2 H+ + GABA in the cytosol. 4-aminobutanal:NAD+ 1-oxidoreductase (EC 1.2.1.19, 1.2.1.3), no gene assigned.
- NAD + L-Proline <=> NADH + H+ + 1-Pyrroline-5-carboxylate in the cytosol. L-Proline:NAD+ 5-oxidoreductase (EC 1.5.1.2), no gene assigned.
- NADP + L-Proline <=> NADPH + H+ + 1-Pyrroline-5-carboxylate in the cytosol. L-Proline:NADP+ 5-oxidoreductase (EC 1.5.1.2), no gene assigned.
- H2O + 4-Guanidinobutanamide => NH3 + 4-Guanidinobutanoate in the cytosol. 4-Guanidinobutanamide amidohydrolase (EC 3.5.1.4), no gene assigned.
- NAD + trans-4-Hydroxy-L-proline <=> NADH + H+ + 3-Hydroxy-L-1-pyrroline-5-carboxylate in the cytosol. trans-4-Hydroxy-L-proline:NAD+ 5-oxidoreductase (EC 1.5.1.2, 1.5.1.12), no gene assigned.
- NADP + trans-4-Hydroxy-L-proline <=> NADPH + H+ + 3-Hydroxy-L-1-pyrroline-5-carboxylate in the cytosol. trans-4-Hydroxy-L-proline:NADP+ 5-oxidoreductase (EC 1.5.1.2, 1.5.1.12), no gene assigned.
- H2O + NAD + N4-Acetylaminobutanal => NADH + 2 H+ + 4-Acetamidobutanoate in the cytosol. N4-Acetylaminobutanal:NAD+ oxidoreductase (EC 1.2.1.3), no gene assigned.